Chromatin organisation > DNA methylation > ROS1-mediated DNA demethylation > ROS1-recruitment complex
Manihot esculenta, MapMan bin assignment (MapMan store resource 540)

Identifier: 12.5.3.2
Parent bin: Chromatin organisation > DNA methylation > ROS1-mediated DNA demethylation
Child terms with annotated genes: Chromatin organisation > DNA methylation > ROS1-mediated DNA demethylation > ROS1-recruitment complex > methylation reader component MBD7 (1); Chromatin organisation > DNA methylation > ROS1-mediated DNA demethylation > ROS1-recruitment complex > component IDM1 (1); Chromatin organisation > DNA methylation > ROS1-mediated DNA demethylation > ROS1-recruitment complex > component IDM2/IDM3 (2); Chromatin organisation > DNA methylation > ROS1-mediated DNA demethylation > ROS1-recruitment complex > transposon-derived factor HDP1 (1); Chromatin organisation > DNA methylation > ROS1-mediated DNA demethylation > ROS1-recruitment complex > transposon-derived factor HDP2 (1)

Chromatin organisation > DNA methylation > ROS1-mediated DNA demethylation > ROS1-recruitment complex > methylation reader component MBD7 (1):
LOC110612967

Chromatin organisation > DNA methylation > ROS1-mediated DNA demethylation > ROS1-recruitment complex > component IDM1 (1):
LOC110602486

Chromatin organisation > DNA methylation > ROS1-mediated DNA demethylation > ROS1-recruitment complex > component IDM2/IDM3 (2):
LOC110622479, LOC110615171

Chromatin organisation > DNA methylation > ROS1-mediated DNA demethylation > ROS1-recruitment complex > transposon-derived factor HDP1 (1):
- LOC110602382 (uncharacterized LOC110602382)

Chromatin organisation > DNA methylation > ROS1-mediated DNA demethylation > ROS1-recruitment complex > transposon-derived factor HDP2 (1):
- LOC110604149 (trihelix transcription factor ASR3)
